Propanoate degradation in Syntrophotalea acetylenica

Class: Organic acid metabolism. Proteins placed by automatic annotation (unreviewed entries).

Member: aconitate hydratase (EC 4.2.1.3); 2-methylisocitrate dehydratase (EC 4.2.1.99). Genes: A7E75_10365 (A0A1L3GHG4)
  citrate = D-threo-isocitrate [RHEA:10336]
  (2S,3R)-3-hydroxybutane-1,2,3-tricarboxylate = 2-methyl-cis-aconitate + H2O [RHEA:17941]
